Organism: Moraxella caviae. Proteins placed by automatic annotation (unreviewed entries).

Sub-pathway: thiamine phosphate from 4-amino-2-methyl-5-diphosphomethylpyrimidine and 4-methyl-5-(2-phosphoethyl)-thiazole
Step 1 of 1: thiamine phosphate synthase (EC 2.5.1.3). Genes: thiE (B0181_05190, A0A1T0A2R8)
  2-(2-carboxy-4-methylthiazol-5-yl)ethyl phosphate + 4-amino-2-methyl-5-(diphosphooxymethyl)pyrimidine + 2 H(+) = thiamine phosphate + CO2 + diphosphate [RHEA:47848]
  2-[(2R,5Z)-2-carboxy-4-methylthiazol-5(2H)-ylidene]ethyl phosphate + 4-amino-2-methyl-5-(diphosphooxymethyl)pyrimidine + 2 H(+) = thiamine phosphate + CO2 + diphosphate [RHEA:47844]
  4-methyl-5-(2-phosphooxyethyl)-thiazole + 4-amino-2-methyl-5-(diphosphooxymethyl)pyrimidine + H(+) = thiamine phosphate + diphosphate [RHEA:22328]

Sub-pathway: thiamine diphosphate from thiamine phosphate
Step 1 of 1: thiamine-phosphate kinase (EC 2.7.4.16). Genes: thiL (B0181_06495, A0A1T0A1I9)
  thiamine phosphate + ATP = thiamine diphosphate + ADP [RHEA:15913]

Not placed at a step:
Member: tRNA uracil 4-sulfurtransferase (EC 2.8.1.4). Genes: thiI (B0181_03580, A0A1T0A669)
  [ThiI sulfur-carrier protein]-S-sulfanyl-L-cysteine + a uridine in tRNA + 2 reduced [2Fe-2S]-[ferredoxin] + ATP + H(+) = [ThiI sulfur-carrier protein]-L-cysteine + a 4-thiouridine in tRNA + 2 oxidized [2Fe-2S]-[ferredoxin] + AMP + diphosphate [RHEA:24176]
  [ThiS sulfur-carrier protein]-C-terminal Gly-Gly-AMP + S-sulfanyl-L-cysteinyl-[cysteine desulfurase] + AH2 = [ThiS sulfur-carrier protein]-C-terminal-Gly-aminoethanethioate + L-cysteinyl-[cysteine desulfurase] + A + AMP + 2 H(+) [RHEA:43340]
Member: phosphomethylpyrimidine synthase (EC 4.1.99.17). Genes: thiC (B0181_08675, A0A1S9ZXJ8)
  5-amino-1-(5-phospho-beta-D-ribosyl)imidazole + S-adenosyl-L-methionine = 4-amino-2-methyl-5-(phosphooxymethyl)pyrimidine + CO + 5'-deoxyadenosine + formate + L-methionine + 3 H(+) [RHEA:24840]
Member: thiazole synthase (EC 2.8.1.10). Genes: thiG (B0181_10795, A0A1S9ZUM8)
  [ThiS sulfur-carrier protein]-C-terminal-Gly-aminoethanethioate + 2-iminoacetate + 1-deoxy-D-xylulose 5-phosphate = [ThiS sulfur-carrier protein]-C-terminal Gly-Gly + 2-[(2R,5Z)-2-carboxy-4-methylthiazol-5(2H)-ylidene]ethyl phosphate + 2 H2O + H(+) [RHEA:26297]
Other members. Genes: B0181_04405 (A0A1T0A4Y7)

Pathway: thiamine diphosphate biosynthesis (cofactor biosynthesis) in Moraxella caviae.
